Methane metabolism in Candidatus Symbiobacter mobilis CR
Subsystem of KBase model GCF_000477435.1, a genome-scale metabolic model of Candidatus Symbiobacter mobilis CR. It holds 3 reactions and 3 genes.
The model file names no subsystems; reactions are grouped by the subsystem or pathway that their identifiers have in BiGG, VMH, KEGG or MetaCyc, so a group may be only a fragment of its pathway.

1. ATP:D-fructose-6-phosphate 1-phosphotransferase (rxn00545_c0), EC 2.7.1.11
   ATP + D-fructose-6-phosphate <=> ADP + H+ + D-fructose-1,6-bisphosphate  (cytosol)
   Genes: CENROD_RS03990
   KEGG R00756

2. D-fructose-1,6-bisphosphate D-glyceraldehyde-3-phosphate-lyase (glycerone-phosphate-forming) (rxn00786_c0), EC 4.1.2.13
   D-fructose-1,6-bisphosphate <=> Glycerone-phosphate + Glyceraldehyde3-phosphate  (cytosol)
   Genes: CENROD_RS05820
   KEGG R01068

3. Coenzyme B:coenzyme M:methanophenazine oxidoreductase (rxn03126_c0), EC 1.8.98.1
   H+ + CoM-S-S-CoB + Dihydromethanophenazine => CoM + HTP + Methanophenazine  (cytosol)
   Genes: CENROD_RS09695
   KEGG R04540